Organism: Arabidopsis thaliana

Receptors in cell-cell communication lists:
- PSKR1 (Phytosulfokine receptor 1): listed by PlantPhoneDB; from STRING

Ligand: PSK6
Protein name: Putative phytosulfokines 4